# Lipid metabolism > fatty acid biosynthesis > plastidial fatty acid synthase (ptFAS) system > acyl carrier protein (ptACP)

Organism: Oropetium thomaeum
Source: MapMan bin assignment (PLAZA 5.0)

Genes assigned to this bin (4):
Ot_Chr10_g24118, Ot_Chr2_gn32101, Ot_Chr4_g23590, Ot_Chr9_g14545

Identifier: 5.1.4.1
Parent bin: Lipid metabolism > fatty acid biosynthesis > plastidial fatty acid synthase (ptFAS) system
